Gut microbiome atlas model msp_1677: Terpenoid backbone biosynthesis
Organism: unclassified Clostridium (metagenomic species pangenome msp_1677)
17 reactions.
The model file names no subsystems; reactions are grouped by the subsystem or pathway that their identifiers have in BiGG, VMH, KEGG or MetaCyc, so a group may be only a fragment of its pathway.

1. (R)-Mevalonate:NAD+ oxidoreductase (CoA-acetylating) (rxn01500), EC 1.1.1.88
   2 NAD + CoA + Mevalonic acid <=> 2 NADH + 2 H+ + HMG-CoA  (cytosol)

2. ATP:(R)-mevalonate 5-phosphotransferase (rxn01607), EC 2.7.1.36
   ATP + Mevalonic acid => ADP + 5-phosphomevalonate  (cytosol)

3. ATP:(R)-5-phosphomevalonate phosphotransferase (rxn02322), EC 2.7.4.2
   ATP + 5-phosphomevalonate <=> ADP + 5-diphosphomevalonate  (cytosol)

4. ATP:(R)-5-diphosphomevalonate carboxy-lyase (dehydrating) (rxn00829), EC 4.1.1.33
   ATP + 5-diphosphomevalonate => ADP + Phosphate + CO2 + Isopentenyldiphosphate  (cytosol)

5. Isopentenyl-diphosphate delta3-delta2-isomerase (rxn00830), EC 5.3.3.2
   Isopentenyldiphosphate <=> DMAPP  (cytosol)

6. Dimethylallyl-diphosphate:isopentenyl-diphosphate (rxn01213), EC 2.5.1.1, 2.5.1.10, 2.5.1.29
   Isopentenyldiphosphate + DMAPP => PPi + Geranyldiphosphate  (cytosol)

7. Geranyl-diphosphate:isopentenyl-diphosphate geranyltrans-transferase (rxn01466), EC 2.5.1.1, 2.5.1.10, 2.5.1.29
   Isopentenyldiphosphate + Geranyldiphosphate => PPi + Farnesyldiphosphate  (cytosol)

8. trans,trans-Farnesyl-diphosphate:isopentenyl-diphosphate (rxn01486), EC 2.5.1.29
   Isopentenyldiphosphate + Farnesyldiphosphate => PPi + Geranylgeranyl diphosphate  (cytosol)

9. decaprenyl synthase (rxn10785), EC 2.5.1.91
   7 Isopentenyldiphosphate + Farnesyldiphosphate => 7 PPi + all trans Decaprenyl diphosphate  (cytosol)

10. di-trans,poly-cis-Decaprenyl-diphosphate:isopentenyl-diphosphate (rxn04308), EC 2.5.1.31
   7 Isopentenyldiphosphate + trans,trans,cis-Geranylgeranyl diphosphate => 7 PPi + Bactoprenyl diphosphate  (cytosol)

11. CTP: 2-C-Methyl-D-erythritol 4-phosphate cytidylyltransferase (rxn03907), EC 2.7.7.60
   CTP + 2-C-methyl-D-erythritol4-phosphate <=> PPi + 4--cytidine5-diphospho-2-C-methyl-D-erythritol  (cytosol)

12. ATP: 4-(Cytidine 5'-diphospho)-2-C-methyl-D-erythritol (rxn03908), EC 2.7.1.148
   ATP + 4--cytidine5-diphospho-2-C-methyl-D-erythritol <=> ADP + 2-phospho-4--cytidine5-diphospho-2-C-methyl-D-erythritol  (cytosol)

13. 2-Phospho-4-(cytidine 5'-diphospho)-2-C-methyl-D-erythritol (rxn03910), EC 4.6.1.12
   CMP + 2-C-methyl-D-erythritol2-4-cyclodiphosphate => 2-phospho-4--cytidine5-diphospho-2-C-methyl-D-erythritol  (cytosol)

14. 1-Deoxy-D-xylulose-5-phosphate isomeroreductase (rxn03958), EC 1.1.1.267
   NADP + 2-C-methyl-D-erythritol4-phosphate <=> NADPH + H+ + 1-deoxy-D-xylulose5-phosphate  (cytosol)

15. (E)-4-hydroxy-3-methylbut-2-en-1-yl-diphosphate:oxidized ferredoxinoxidoreductase (hydrating) (rxn14070), EC 1.17.7.1
   2-C-methyl-D-erythritol2-4-cyclodiphosphate + 2 Reducedferredoxin <=> H2O + 1-Hydroxy-2-methyl-2-butenyl 4-diphosphate + 2 Oxidizedferredoxin  (cytosol)

16. isopentenyl-diphosphate:NAD(P)+ oxidoreductase (rxn04113), EC 1.17.1.2
   NADPH + H+ + 1-Hydroxy-2-methyl-2-butenyl 4-diphosphate => H2O + NADP + Isopentenyldiphosphate  (cytosol)

17. 1-hydroxy-2-methyl-2-(E)-butenyl 4-diphosphate reductase (dmpp) (rxn08352), EC 1.17.1.2
   NADH + H+ + 1-Hydroxy-2-methyl-2-butenyl 4-diphosphate => H2O + NAD + DMAPP  (cytosol)